Zdhhc11
Organism: Rattus norvegicus (translated from human by orthology)
Evidence: text mining, prediction, high-throughput screens or automatic expansion of pathway diagrams; not curated as such by hand
Identifier: F1M6X9

Text-mined or predicted regulation:
Transcription factors without a cited paper, each regulates transcription of Zdhhc11: A0A8I5ZMQ8, A6IHU9, Egr1, Esr1, Ets1, Fos, Mitf, Runx1, Tfap2c, Zfp263 [PAZAR, DoRothEA confidence D]; A6JCE7, Clock [ReMap, DoRothEA confidence D]